A0A8I6AS20
Organism: Rattus norvegicus (translated from human by orthology)
Evidence: text mining, prediction, high-throughput screens or automatic expansion of pathway diagrams; not curated as such by hand
Identifier: A0A8I6AS20

Text-mined or predicted regulation:
1. A6JJR8 acts on A0A8I6AS20 [NetworKIN; PMID 17570479]
2. Prkca acts on A0A8I6AS20 [NetworKIN; PMID 17570479]
3. Transcription factors without a cited paper, each regulates transcription of A0A8I6AS20: A0A8I5ZMQ8, Foxp1 [ARACNe-GTEx, PAZAR, DoRothEA confidence D]; Elf3 [ReMap, DoRothEA confidence D]; Ets1, Fos, Gata2, Gata3, Runx1, Tfap2c [PAZAR, DoRothEA confidence D]; Foxa1 [HOCOMOCO, PAZAR, DoRothEA confidence C]; Hnf4a [PAZAR, ReMap, DoRothEA confidence B]; Irf1 [HOCOMOCO, ReMap, DoRothEA confidence C]; Mitf [HOCOMOCO, JASPAR, PAZAR, DoRothEA confidence C]